Limonene and pinene degradation in Varibaculum massiliense
Subsystem of 1852372.3 (emmamglass/ProbioticsAndWomensHealth), a genome-scale metabolic model of Varibaculum massiliense. It holds 5 reactions and 2 genes.
The model file names no subsystems; reactions are grouped by the subsystem or pathway that their identifiers have in BiGG, VMH, KEGG or MetaCyc, so a group may be only a fragment of its pathway.
Identifiers like css:Cst_c21730 are KEGG genes, often of other species, which seem to stand in for this genome's matching genes.

1. Aldehyde:NAD+ oxidoreductase (rxn04234_c), EC 1.2.1.3
   Perillaldehyde + H2O + NAD <-> Perillic acid + NADH + 2 H+  (cytosol)
   Genes: css:Cst_c21730

2. limonene,NADPH:oxygen oxidoreductase (rxn16230_c), EC 1.14.13.107
   (+)-Limonene + NADPH + O2 + H+ -> Limonene oxide + H2O + NADP  (cytosol)
   Genes: mli:MULP_05376

3. (S)-limonene,NADH:oxygen oxidoreductase (rxn16222_c), EC 1.14.13.107
   Limonene + NADH + O2 + H+ -> (4S)-Limonene-1,2-epoxide + H2O + NAD  (cytosol)
   Genes: mli:MULP_05376

4. Limonene 1,2-Monooxygenase (rxn04264_c), EC 1.14.13.107
   NADH + O2 + H+ + (+)-Limonene -> H2O + NAD + Limonene oxide  (cytosol)
   Genes: mli:MULP_05376

5. (S)-limonene,NADPH:oxygen oxidoreductase (rxn16226_c), EC 1.14.13.107
   NADPH + O2 + H+ + Limonene -> H2O + NADP + (4S)-Limonene-1,2-epoxide  (cytosol)
   Genes: mli:MULP_05376